MapMan bin: protein > synthesis
Species: Eucalyptus grandis
Database: MapMan bin assignment (MapMan 3, Phytozome 201)
Identifier: 29.2
Parent bin: protein
Child terms with annotated genes: protein > synthesis > ribosomal protein (326); protein > synthesis > ribosome biogenesis (35); protein > synthesis > initiation (78); protein > synthesis > elongation (29); protein > synthesis > release (14); protein > synthesis > ribosomal RNA (1); protein > synthesis > misc (2)
Further genes annotated only to more specific terms: 485

Genes assigned to this bin (1):
- LOC104415348 (protein ILITYHIA)
